# MicroRNAs in cancer - Phyllostomus hastatus (greater spear-nosed bat)
KEGG pathway phas05206
Organism: Phyllostomus hastatus (greater spear-nosed bat) (Eukaryotes > Animals > Mammals > Chiroptera)
Derived from the reference map by orthology, which does not show that the pathway is active here.
Class: Human Diseases > Cancer: overview

[Genes]
  WNT3 (123816629): proto-oncogene Wnt-3 isoform X1 [K00312]
  WNT3A (123826564): protein Wnt-3a [K00312]
  HMOX1 (123810731): heme oxygenase 1 [K00510; EC 1.14.14.18]
  DNMT1 (123828318): DNA (cytosine-5)-methyltransferase 1 isoform X1 [K00558; EC 2.1.1.37]
  PIK3CA (123826750): phosphatidylinositol 4,5-bisphosphate 3-kinase catalytic subunit alpha isoform [K00922; EC 2.7.1.153]
  PIK3CB (123830565): phosphatidylinositol 4,5-bisphosphate 3-kinase catalytic subunit beta isoform isoform X1 [K00922; EC 2.7.1.153]
  PIK3CD (123831922): phosphatidylinositol 4,5-bisphosphate 3-kinase catalytic subunit delta isoform isoform X1 [K00922; EC 2.7.1.153]
  PTEN (123829008): phosphatidylinositol 3,4,5-trisphosphate 3-phosphatase and dual-specificity protein phosphatase PTEN [K01110; EC 3.1.3.16, 3.1.3.48, 3.1.3.67]
  PLCG1 (123814793): 1-phosphatidylinositol 4,5-bisphosphate phosphodiesterase gamma-1 isoform X1 [K01116; EC 3.1.4.11]
  PLAU (123820826): urokinase-type plasminogen activator [K01348; EC 3.4.21.73]
  MMP9 (123815340): matrix metalloproteinase-9 [K01403; EC 3.4.24.35]
  GLS (123807050): glutaminase kidney isoform, mitochondrial isoform X1 [K01425; EC 3.5.1.2]
  GLS2 (123812373): glutaminase liver isoform, mitochondrial isoform X1 [K01425; EC 3.5.1.2]
  APC2 (123814061): adenomatous polyposis coli protein 2 [K02085]
  123818046: adenomatous polyposis coli protein [K02085]
  123818075: adenomatous polyposis coli protein isoform X1 [K02085]
  CDK6 (123811100): cyclin-dependent kinase 6 [K02091; EC 2.7.11.22]
  BCL2 (123826047): apoptosis regulator Bcl-2 [K02161]
  CASP3 (123807416): caspase-3 [K02187; EC 3.4.22.56]
  FZD3 (123814195): frizzled-3 [K02329]
  MCL1 (123804387): induced myeloid leukemia cell differentiation protein Mcl-1 isoform X1 [K02539]
  NFKB1 (123806785): nuclear factor NF-kappa-B p105 subunit isoform X1 [K02580]
  NOTCH1 (123823351): Notch 1 [K02599]
  PIK3R1 (123824527): phosphatidylinositol 3-kinase regulatory subunit alpha isoform X1 [K02649]
  PIK3R2 (123828291): phosphatidylinositol 3-kinase regulatory subunit beta [K02649]
  123832298: phosphatidylinositol 3-kinase regulatory subunit gamma isoform X1 [K02649]
  PRKCA (123817558): protein kinase C alpha type [K02677; EC 2.7.11.13]
  HRAS (123807317): GTPase HRas isoform X1 [K02833]
  SOS2 (123807983): son of sevenless homolog 2 isoform X1 [K03099]
  SOS1 (123811120): son of sevenless homolog 1 isoform X1 [K03099]
  PDGFA (123810721): platelet-derived growth factor subunit A isoform X1 [K04359]
  EGFR (123811124): epidermal growth factor receptor isoform X1 [K04361; EC 2.7.10.1]
  PDGFRA (123815579): platelet-derived growth factor receptor alpha isoform X1 [K04363; EC 2.7.10.1]
  GRB2 (123817350): growth factor receptor-bound protein 2 [K04364]
  RAF1 (123814364): RAF proto-oncogene serine/threonine-protein kinase isoform X1 [K04366; EC 2.7.11.1]
  MAP2K1 (123808110): dual specificity mitogen-activated protein kinase kinase 1 isoform X1 [K04368; EC 2.7.12.2]
  MAP2K2 (123813640): dual specificity mitogen-activated protein kinase kinase 2 [K04369; EC 2.7.12.2]
  MAPK1 (123806569): mitogen-activated protein kinase 1 [K04371; EC 2.7.11.24]
  MAPK3 (123825523): mitogen-activated protein kinase 3 [K04371; EC 2.7.11.24]
  MYC (123833339): myc proto-oncogene protein [K04377]
  STMN1 (123831882): stathmin [K04381]
  CRKL (123806597): crk-like protein isoform X1 [K04438]
  CRK (123817321): adapter molecule crk isoform X1 [K04438]
  RPS6KA5 (123808550): ribosomal protein S6 kinase alpha-5 [K04445; EC 2.7.11.1]
  TP53 (123809443): cellular tumor antigen p53 [K04451]
  MAPK7 (123809287): mitogen-activated protein kinase 7 [K04464; EC 2.7.11.24]
  CREBBP (123807079): CREB-binding protein isoform X1 [K04498; EC 2.3.1.48]
  EP300 (123816025): histone acetyltransferase p300 isoform X1 [K04498; EC 2.3.1.48]
  CCND1 (123829562): G1/S-specific cyclin-D1 [K04503]
  123824520: transforming protein RhoA-like isoform X1 [K04513]
  RHOA (123830380): transforming protein RhoA [K04513]
  ROCK1 (123826024): rho-associated protein kinase 1 isoform X1 [K04514; EC 2.7.11.39]
  BMPR2 (123824495): bone morphogenetic protein receptor type-2 [K04671; EC 2.7.11.30]
  STAT3 (123816770): signal transducer and activator of transcription 3 isoform X1 [K04692]
  SOCS1 (123806422): suppressor of cytokine signaling 1 [K04694]
  PIM1 (123822115): serine/threonine-protein kinase pim-1 [K04702; EC 2.7.11.1]
  ATM (123818096): serine-protein kinase ATM isoform X1 [K04728; EC 2.7.11.1]
  ERBB2 (123816974): receptor tyrosine-protein kinase erbB-2 [K05083; EC 2.7.10.1]
  ERBB3 (123812915): receptor tyrosine-protein kinase erbB-3 [K05084; EC 2.7.10.1]
  PDGFRB (123807517): platelet-derived growth factor receptor beta [K05089; EC 2.7.10.1]
  FGFR3 (123815667): fibroblast growth factor receptor 3 isoform X1 [K05094; EC 2.7.10.1]
  MET (123824375): hepatocyte growth factor receptor isoform X1 [K05099; EC 2.7.10.1]
  VEGFA (123821417): vascular endothelial growth factor A [K05448]
  EFNA4 (123804470): ephrin-A4 isoform X1 [K05462]
  EFNA3 (123804521): ephrin-A3 isoform X1 [K05462]
  EFNA1 (123804847): ephrin-A1 [K05462]
  EFNA2 (123814206): ephrin-A2 isoform X1 [K05462]
  EFNA5 (123818097): ephrin-A5 isoform X1 [K05462]
  ABCB1 (123811634): ATP-dependent translocase ABCB1 [K05658; EC 7.6.2.2]
  ABCC1 (123806336): multidrug resistance-associated protein 1 isoform X1 [K05665; EC 7.6.2.3]
  PAK4 (123823859): serine/threonine-protein kinase PAK 4 [K05734; EC 2.7.11.1]
  RDX (123818031): radixin isoform X1 [K05762]
  PLCG2 (123805718): 1-phosphatidylinositol 4,5-bisphosphate phosphodiesterase gamma-2 [K05859; EC 3.1.4.11]
  CDC25B (123815209): M-phase inducer phosphatase 2 [K05866; EC 3.1.3.48]
  CDC25C (123809892): M-phase inducer phosphatase 3 isoform X1 [K05867; EC 3.1.3.48]
  HDAC2 (123821996): histone deacetylase 2 [K06067; EC 3.5.1.98]
  HDAC1 (123831782): histone deacetylase 1 isoform X1 [K06067; EC 3.5.1.98]
  TNXB (123810279): LOW QUALITY PROTEIN: tenascin-X [K06252]
  TNR (123818429): tenascin-R [K06252]
  TNN (123818484): tenascin-N [K06252]
  TNC (123820005): tenascin isoform X1 [K06252]
  CD44 (123810002): CD44 antigen [K06256]
  SHC1 (123804815): SHC-transforming protein 1 isoform X1 [K06279]
  ITGA5 (123812834): integrin alpha-5 [K06484]
  ITGB3 (123817163): integrin beta-3 [K06493]
  ABL1 (123823364): tyrosine-protein kinase ABL1 isoform X1 [K06619; EC 2.7.10.2]
  E2F3 (123824076): transcription factor E2F3 isoform X1 [K06620]
  123820004: cyclin-dependent kinase inhibitor 2A [K06621]
  CDKN1B (123812935): cyclin-dependent kinase inhibitor 1B [K06624]
  CDKN1A (123822234): cyclin-dependent kinase inhibitor 1 [K06625]
  CCNE1 (123805874): G1/S-specific cyclin-E1 [K06626]
  CCNE2 (123833091): G1/S-specific cyclin-E2 isoform X1 [K06626]
  MDM2 (123813040): E3 ubiquitin-protein ligase Mdm2 isoform X1 [K06643; EC 2.3.2.27]
  CDC25A (123830798): M-phase inducer phosphatase 1 isoform X1 [K06645; EC 3.1.3.48]
  IRS2 (123807405): insulin receptor substrate 2 isoform X1 [K07187]
  MTOR (123831556): serine/threonine-protein kinase mTOR [K07203; EC 2.7.11.1]
  RPTOR (123816937): regulatory-associated protein of mTOR [K07204]
  IKBKB (123807522): inhibitor of nuclear factor kappa-B kinase subunit beta isoform X1 [K07209; EC 2.7.11.10]
  123811584: cytochrome P450 family 1 subfamily B1 [K07410; EC 1.14.14.1]
  123815183: vitamin D3 24-hydroxylase [K07436; EC 1.14.15.16]
  VIM (123831290): vimentin [K07606]
  KRAS (123812406): GTPase KRas isoform X1 [K07827]
  NRAS (123804414): GTPase NRas [K07828]
  MMP16 (123821091): matrix metalloproteinase-16 (membrane-inserted) [K07996; EC 3.4.24.-]
  EZR (123822139): ezrin isoform X1 [K08007]
  DDIT4 (123820937): DNA damage-inducible transcript 4 protein [K08270]
  ST14 (123832610): suppressor of tumorigenicity protein 14 [K08670; EC 3.4.21.109]
  HMGA2 (123812845): high mobility group protein HMGI-C [K09283]
  HOXD10 (123811004): homeobox protein Hox-D10 [K09295]
  ZEB1 (123831103): zinc finger E-box-binding homeobox 1 [K09299]
  E2F2 (123832315): transcription factor E2F2 [K09389]
  RASSF1 (123830614): ras association domain-containing protein 1 isoform X1 [K09850]
  MDM4 (123820561): protein Mdm4 [K10127]
  SERPINB5 (123825956): serpin B5 [K10139]
  CCNG1 (123809954): cyclin-G1 isoform X1 [K10145]
  TP63 (123827051): tumor protein 63 isoform X1 [K10149]
  CCND2 (123813418): G1/S-specific cyclin-D2 [K10151]
  TPM1 (123808547): tropomyosin alpha-1 chain isoform X1 [K10373]
  UBE2I (123807167): ubiquitin-conjugating enzyme E2 I [K10577]
  BRCA1 (123817357): breast cancer type 1 susceptibility protein isoform X1 [K10605; EC 2.3.2.27]
  HDAC5 (123817020): histone deacetylase 5 isoform X1 [K11406; EC 3.5.1.98]
  HDAC4 (123823157): histone deacetylase 4 isoform X1 [K11406; EC 3.5.1.98]
  SIRT1 (123821051): NAD-dependent protein deacetylase sirtuin-1 isoform X1 [K11411; EC 2.3.1.286]
  EZH2 (123815339): histone-lysine N-methyltransferase EZH2 isoform X1 [K11430; EC 2.1.1.356]
  BMI1 (123831111): polycomb complex protein BMI-1 isoform X1 [K11459]
  DICER1 (123807976): endoribonuclease Dicer isoform X1 [K11592; EC 3.1.26.-]
  PTGS2 (123818377): prostaglandin G/H synthase 2 [K11987; EC 1.14.99.1]
  TRIM71 (123830373): tripartite motif-containing protein 71 [K12035; EC 2.3.2.27]
  MARCKS (123821706): myristoylated alanine-rich C-kinase substrate [K12561]
  HNRNPK (123819661): heterogeneous nuclear ribonucleoprotein K [K12886]
  TGFB2 (123804941): transforming growth factor beta-2 proprotein isoform X1 [K13376]
  SLC7A1 (123822710): high affinity cationic amino acid transporter 1 [K13863]
  BAK1 (123816219): bcl-2 homologous antagonist/killer [K14021]
  SLC45A3 (123820614): solute carrier family 45 member 3 [K15379]
  IRS1 (123828676): insulin receptor substrate 1 [K16172]
  BCL2L11 (123812072): bcl-2-like protein 11 isoform X1 [K16341]
  THBS1 (123808233): thrombospondin-1 [K16857]
  PDCD4 (123829099): programmed cell death protein 4 [K16865]
  TIMP3 (123810595): metalloproteinase inhibitor 3 [K16866]
  SPRY2 (123818839): protein sprouty homolog 2 [K17383]
  PDGFB (123816209): platelet-derived growth factor subunit B [K17386]
  KIF23 (123808229): kinesin-like protein KIF23 isoform X1 [K17387]
  CDCA5 (123829302): sororin isoform X1 [K17390]
  IGF2BP1 (123817364): insulin-like growth factor 2 mRNA-binding protein 1 [K17391]
  DNMT3A (123822554): DNA (cytosine-5)-methyltransferase 3A isoform X1 [K17398; EC 2.1.1.37]
  ZFPM2 (123833371): zinc finger protein ZFPM2 isoform X1 [K17442]
  SHC4 (123808639): SHC-transforming protein 4 [K17449]
  E2F1 (123815031): transcription factor E2F1 [K17454]
  BMF (123808513): Bcl-2-modifying factor [K17460]
  RECK (123820265): reversion-inducing-cysteine-rich protein with kazal motifs [K17461]
  PRKCE (123811487): protein kinase C epsilon type [K18050; EC 2.7.11.13]
  PRKCB (123825494): protein kinase C beta type isoform X1 [K19662; EC 2.7.11.13]
  PRKCG (123824140): protein kinase C gamma type [K19663; EC 2.7.11.13]
  NOTCH2 (123804843): Notch 2 [K20994]
  NOTCH3 (123828246): Notch 3 [K20995]
  NOTCH4 (123810499): Notch 4 [K20996]
  FSCN1 (123807378): fascin [K23551]
  ZEB2 (123814112): zinc finger E-box-binding homeobox 2 [K23560]
  SOX4 (123824023): transcription factor SOX-4 [K23581]
  FOXP1 (123814572): forkhead box protein P1 isoform X1 [K23582]
